Organism: Asparagus officinalis
Source: MapMan bin assignment (PLAZA 5.0)

Genes assigned to this bin (2):
- evm.TU.AsparagusV1_07.2060.V1.1
- evm.TU.AsparagusV1_06.517.V1.1

MapMan bin: External stimuli response > symbiont > solute transport > lipid transporter (STR)
Identifier: 26.10.4.1
Parent bin: External stimuli response > symbiont > solute transport
